Fatty acid synthesis in Aneurinibacillus aneurinilyticus ATCC 12856 (part 2 of 2)
Subsystem of AGORA2 Aneurinibacillus aneurinilyticus ATCC 12856, a genome-scale metabolic model of Aneurinibacillus aneurinilyticus ATCC 12856, version 2.01. It holds 124 reactions and 62 genes.

reaction | equation | compartment | EC | gene rule | PMID
3OAR160: 3-oxoacyl-[acyl-carrier-protein] reductase (n-C16:0) | 3-Oxohexadecanoyl-[acyl-carrier protein] + H+ + NADPH ⇌ R-3-hydroxypalmitoyl-[acyl-carrier protein] + NADP+ | cytosol | 1.1.1.100 | g.216026.CDS.323 or g.216026.CDS.2178 or g.216026.CDS.3665 or g.216026.CDS.4200 or g.216026.CDS.5462 or g.216026.CDS.698 or g.216026.CDS.1875 or g.216026.CDS.1063 or g.216026.CDS.3924 or g.216026.CDS.1936 or g.216026.CDS.4218 or g.216026.CDS.1447 or g.216026.CDS.1998 or g.216026.CDS.1045 or g.216026.CDS.2071 or g.216026.CDS.746 | -
EAR14M15x: 14-methyl-trans-pentadec-2-enoyl-ACPNAD+ oxidoreductase (A-specific) | 14-methyl-trans-pentadec-2-enoyl-ACP + H+ + NADH → 14-methyl-pentadecanoyl-ACP + NAD+ | cytosol | 1.3.1.9 | g.216026.CDS.1266 | -
EAR160x: enoyl-[acyl-carrier-protein] reductase (NADH) (n-C16:0) | H+ + NADH + trans-Hexadec-2-enoyl-[acyl-carrier protein] → NAD+ + Palmitoyl-ACP (n-C16:0ACP) | cytosol | 1.3.1.9 | g.216026.CDS.1266 | -
3OAS180: 3-oxoacyl-[acyl-carrier-protein] synthase (n-C18:0) | H+ + Malonyl-[acyl-carrier protein] + Palmitoyl-ACP (n-C16:0ACP) → 3-Oxooctadecanoyl-[acyl-carrier protein] + acyl carrier protein + CO2 | cytosol | 2.3.1.41 | (g.216026.CDS.1687 or g.216026.CDS.1012 or g.216026.CDS.2766 or g.216026.CDS.1203) and (g.216026.CDS.676 or g.216026.CDS.2652 or g.216026.CDS.1833) | -
3OAR180: 3-oxoacyl-[acyl-carrier-protein] reductase (n-C18:0) | 3-Oxooctadecanoyl-[acyl-carrier protein] + H+ + NADPH ⇌ (R)-3-Hydroxyoctadecanoyl-[acyl-carrier protein] + NADP+ | cytosol | 1.1.1.100 | g.216026.CDS.1447 or g.216026.CDS.4218 or g.216026.CDS.1998 or g.216026.CDS.1045 or g.216026.CDS.2071 or g.216026.CDS.746 or g.216026.CDS.2178 or g.216026.CDS.323 or g.216026.CDS.1875 or g.216026.CDS.698 or g.216026.CDS.3665 or g.216026.CDS.4200 or g.216026.CDS.5462 or g.216026.CDS.3924 or g.216026.CDS.1063 or g.216026.CDS.1936 | -
EAR180x: enoyl-[acyl-carrier-protein] reductase (NADH) (n-C18:0) | H+ + NADH + trans-octadec-2-enoyl-[acyl-carrier protein] → NAD+ + Octadecanoyl-ACP (n-C18:0ACP) | cytosol | 1.3.1.9 | g.216026.CDS.1266 | -
EAR40x: enoyl-[acyl-carrier-protein] reductase (NADH) (n-C4:0) | But-2-enoyl-[acyl-carrier protein] + H+ + NADH → Butyryl-ACP (n-C4:0ACP) + NAD+ | cytosol | 1.3.1.9 | g.216026.CDS.1266 | -
3OAS60: 3-oxoacyl-[acyl-carrier-protein] synthase (n-C6:0) | Butyryl-ACP (n-C4:0ACP) + H+ + Malonyl-[acyl-carrier protein] → 3-Oxohexanoyl-[acyl-carrier protein] + acyl carrier protein + CO2 | cytosol | 2.3.1.41 | ((g.216026.CDS.2652 or g.216026.CDS.676 or g.216026.CDS.1833) and (g.216026.CDS.1687 or g.216026.CDS.1203 or g.216026.CDS.2766 or g.216026.CDS.1012)) or g.216026.CDS.3823 | -
3OAR60: 3-oxoacyl-[acyl-carrier-protein] reductase (n-C6:0) | 3-Oxohexanoyl-[acyl-carrier protein] + H+ + NADPH ⇌ (R)-3-Hydroxyhexanoyl-[acyl-carrier protein] + NADP+ | cytosol | 1.1.1.100 | g.216026.CDS.1936 or g.216026.CDS.3924 or g.216026.CDS.1063 or g.216026.CDS.1875 or g.216026.CDS.698 or g.216026.CDS.5462 or g.216026.CDS.3665 or g.216026.CDS.4200 or g.216026.CDS.2178 or g.216026.CDS.323 or g.216026.CDS.746 or g.216026.CDS.2071 or g.216026.CDS.1045 or g.216026.CDS.1998 or g.216026.CDS.1447 or g.216026.CDS.4218 | -
EAR4M5x: 4-methyl-trans-pent-2-enoyl-ACPNAD+ oxidoreductase (A-specific) | 4-methyl-trans-pent-2-enoyl-ACP + H+ + NADH → 4-methyl-pentanoyl-ACP + NAD+ | cytosol | 1.3.1.9 | g.216026.CDS.1266 | -
3OAS4M5: 4-methyl-pentanoyl-ACPmalonyl-[acyl-carrier-protein] C-acyltransferase (decarboxylating) | 4-methyl-pentanoyl-ACP + H+ + Malonyl-[acyl-carrier protein] → 6-methyl-3-oxo-heptanoyl-ACP + acyl carrier protein + CO2 | cytosol | 2.3.1.41 | (g.216026.CDS.1687 or g.216026.CDS.1012 or g.216026.CDS.2766 or g.216026.CDS.1203) and (g.216026.CDS.1833 or g.216026.CDS.676 or g.216026.CDS.2652) | -
3OAR6M7: 6-methyl-3-oxo-heptanoyl-ACPNADP+ oxidoreductase | 6-methyl-3-oxo-heptanoyl-ACP + H+ + NADPH ⇌ 6-methyl-3-hydroxy-heptanoyl-ACP + NADP+ | cytosol | 1.1.1.100 | g.216026.CDS.698 or g.216026.CDS.1875 or g.216026.CDS.3665 or g.216026.CDS.4200 or g.216026.CDS.5462 or g.216026.CDS.2178 or g.216026.CDS.323 or g.216026.CDS.1936 or g.216026.CDS.3924 or g.216026.CDS.1063 or g.216026.CDS.1998 or g.216026.CDS.1045 or g.216026.CDS.1447 or g.216026.CDS.4218 or g.216026.CDS.2071 or g.216026.CDS.746 | -
EAR60x: enoyl-[acyl-carrier-protein] reductase (NADH) (n-C6:0) | H+ + NADH + trans-Hex-2-enoyl-[acyl-carrier protein] → Hexanoyl-ACP (n-C6:0ACP) + NAD+ | cytosol | 1.3.1.9 | g.216026.CDS.1266 | -
3OAS80: 3-oxoacyl-[acyl-carrier-protein] synthase (n-C8:0) | H+ + Hexanoyl-ACP (n-C6:0ACP) + Malonyl-[acyl-carrier protein] → 3-Oxooctanoyl-[acyl-carrier protein] + acyl carrier protein + CO2 | cytosol | 2.3.1.41 | ((g.216026.CDS.2652 or g.216026.CDS.676 or g.216026.CDS.1833) and (g.216026.CDS.1687 or g.216026.CDS.1203 or g.216026.CDS.2766 or g.216026.CDS.1012)) or g.216026.CDS.3823 | -
3OAR80: 3-oxoacyl-[acyl-carrier-protein] reductase (n-C8:0) | 3-Oxooctanoyl-[acyl-carrier protein] + H+ + NADPH ⇌ (R)-3-Hydroxyoctanoyl-[acyl-carrier protein] + NADP+ | cytosol | 1.1.1.100 | g.216026.CDS.2071 or g.216026.CDS.746 or g.216026.CDS.1998 or g.216026.CDS.1045 or g.216026.CDS.1447 or g.216026.CDS.4218 or g.216026.CDS.1936 or g.216026.CDS.3924 or g.216026.CDS.1063 or g.216026.CDS.698 or g.216026.CDS.1875 or g.216026.CDS.3665 or g.216026.CDS.4200 or g.216026.CDS.5462 or g.216026.CDS.2178 or g.216026.CDS.323 | -
EAR6M7x: 6-methyl-trans-hept-2-enoyl-ACPNAD+ oxidoreductase (A-specific) | 6-methyl-trans-hept-2-enoyl-ACP + H+ + NADH → 6-methyl-heptanoyl-ACP + NAD+ | cytosol | 1.3.1.9 | g.216026.CDS.1266 | -
3OAS6M7: 6-methyl-heptanoyl-ACPmalonyl-[acyl-carrier-protein] C-acyltransferase (decarboxylating) | 6-methyl-heptanoyl-ACP + H+ + Malonyl-[acyl-carrier protein] → 8-methyl-3-oxo-nonanoyl-ACP + acyl carrier protein + CO2 | cytosol | 2.3.1.41 | (g.216026.CDS.1012 or g.216026.CDS.2766 or g.216026.CDS.1203 or g.216026.CDS.1687) and (g.216026.CDS.1833 or g.216026.CDS.676 or g.216026.CDS.2652) | -
3OAR8M9: 8-methyl-3-oxo-nonanoyl-ACPNADP+ oxidoreductase | 8-methyl-3-oxo-nonanoyl-ACP + H+ + NADPH ⇌ 8-methyl-3-hydroxy-nonanoyl-ACP + NADP+ | cytosol | 1.1.1.100 | g.216026.CDS.1875 or g.216026.CDS.698 or g.216026.CDS.4200 or g.216026.CDS.3665 or g.216026.CDS.5462 or g.216026.CDS.2178 or g.216026.CDS.323 or g.216026.CDS.1936 or g.216026.CDS.3924 or g.216026.CDS.1063 or g.216026.CDS.1998 or g.216026.CDS.1045 or g.216026.CDS.1447 or g.216026.CDS.4218 or g.216026.CDS.2071 or g.216026.CDS.746 | -
EAR80x: enoyl-[acyl-carrier-protein] reductase (NADH) (n-C8:0) | H+ + NADH + trans-Oct-2-enoyl-[acyl-carrier protein] → NAD+ + Octanoyl-ACP (n-C8:0ACP) | cytosol | 1.3.1.9 | g.216026.CDS.1266 | -
3OAS100: 3-oxoacyl-[acyl-carrier-protein] synthase (n-C10:0) | H+ + Malonyl-[acyl-carrier protein] + Octanoyl-ACP (n-C8:0ACP) → 3-Oxodecanoyl-[acyl-carrier protein] + acyl carrier protein + CO2 | cytosol | 2.3.1.41 | ((g.216026.CDS.1203 or g.216026.CDS.2766 or g.216026.CDS.1012 or g.216026.CDS.1687) and (g.216026.CDS.2652 or g.216026.CDS.676 or g.216026.CDS.1833)) or g.216026.CDS.3823 | -
3OAR100: 3-oxoacyl-[acyl-carrier-protein] reductase (n-C10:0) | 3-Oxodecanoyl-[acyl-carrier protein] + H+ + NADPH ⇌ (R)-3-Hydroxydecanoyl-[acyl-carrier protein] + NADP+ | cytosol | 1.1.1.100 | g.216026.CDS.1936 or g.216026.CDS.1063 or g.216026.CDS.3924 or g.216026.CDS.3665 or g.216026.CDS.4200 or g.216026.CDS.5462 or g.216026.CDS.698 or g.216026.CDS.1875 or g.216026.CDS.323 or g.216026.CDS.2178 or g.216026.CDS.2071 or g.216026.CDS.746 or g.216026.CDS.1998 or g.216026.CDS.1045 or g.216026.CDS.4218 or g.216026.CDS.1447 | -
EAR8M9x: 8-methyl-trans-non-2-enoyl-ACPNAD+ oxidoreductase (A-specific) | 8-methyl-trans-non-2-enoyl-ACP + H+ + NADH → 8-methyl-nonanoyl-ACP + NAD+ | cytosol | 1.3.1.9 | g.216026.CDS.1266 | -
3OAS8M9: 8-methyl-nonanoyl-ACPmalonyl-[acyl-carrier-protein] C-acyltransferase (decarboxylating) | 8-methyl-nonanoyl-ACP + H+ + Malonyl-[acyl-carrier protein] → 10-methyl-3-oxo-undecanoyl-ACP + acyl carrier protein + CO2 | cytosol | 2.3.1.41 | (g.216026.CDS.2652 or g.216026.CDS.676 or g.216026.CDS.1833) and (g.216026.CDS.1012 or g.216026.CDS.2766 or g.216026.CDS.1203 or g.216026.CDS.1687) | -
3OAR10M11: 10-methyl-3-oxo-undecanoyl-ACPNADP+ oxidoreductase | 10-methyl-3-oxo-undecanoyl-ACP + H+ + NADPH ⇌ 10-methyl-3-hydroxy-undecanoyl-ACP + NADP+ | cytosol | 1.1.1.100 | g.216026.CDS.746 or g.216026.CDS.2071 or g.216026.CDS.1045 or g.216026.CDS.1998 or g.216026.CDS.4218 or g.216026.CDS.1447 or g.216026.CDS.1936 or g.216026.CDS.1063 or g.216026.CDS.3924 or g.216026.CDS.5462 or g.216026.CDS.3665 or g.216026.CDS.4200 or g.216026.CDS.1875 or g.216026.CDS.698 or g.216026.CDS.323 or g.216026.CDS.2178 | -
ECOAH12: 3-hydroxyacyl-CoA dehydratase (3-hydroxyisobutyryl-CoA) | 2-Methylprop-2-enoyl-CoA + H2O → (S)-3-Hydroxyisobutyryl-CoA | cytosol | 4.2.1.17 | g.216026.CDS.3903 or g.216026.CDS.4031 or g.216026.CDS.5118 or g.216026.CDS.662 or g.216026.CDS.3961 or g.216026.CDS.3280 or g.216026.CDS.3641 or g.216026.CDS.3537 or g.216026.CDS.2492 | -
ECOAH1R: 3-hydroxyacyl-CoA ((R)-3-hydroxybutanoyl-CoA) | (R)-3-hydroxybutanoyl-CoA(4-) ⇌ crotonoyl-CoA(4-) + H2O | cytosol | 4.2.1.55 | g.216026.CDS.1596 or g.216026.CDS.5579 | -
ECOAH1: 3-hydroxyacyl-CoA dehydratase (3-hydroxybutanoyl-CoA) | (S)-3-hydroxybutanoyl-CoA(4-) ⇌ crotonoyl-CoA(4-) + H2O | cytosol | 4.2.1.17 | g.216026.CDS.3903 or g.216026.CDS.4031 or g.216026.CDS.5118 or g.216026.CDS.662 or g.216026.CDS.3961 or g.216026.CDS.3537 or g.216026.CDS.3641 or g.216026.CDS.3280 or g.216026.CDS.2492 | -
ECOAH9: 2-Methylprop-2-enoyl-CoA (2-Methylbut-2-enoyl-CoA) | 2-methylcrotonoyl-CoA(4-) + H2O ⇌ (2S,3S)-3-hydroxy-2-methylbutanoyl-CoA(4-) | cytosol | 4.2.1.17 | (g.216026.CDS.3903 or g.216026.CDS.4031 or g.216026.CDS.5118 or g.216026.CDS.662 or g.216026.CDS.3961 or g.216026.CDS.3537 or g.216026.CDS.3280 or g.216026.CDS.3641 or g.216026.CDS.2492) or g.216026.CDS.5015 | -
HACD9: 3-hydroxyacyl-CoA dehydrogenase (2-Methylacetoacetyl-CoA) | (2S,3S)-3-hydroxy-2-methylbutanoyl-CoA(4-) + NAD+ ⇌ 2-methylacetoacetyl-CoA(4-) + H+ + NADH | cytosol | 1.1.1.35 | (g.216026.CDS.5015 and (g.216026.CDS.3318 or g.216026.CDS.3553 or g.216026.CDS.5015)) or (g.216026.CDS.5015 or g.216026.CDS.3553 or g.216026.CDS.3318) | -
FACOAL140: fatty-acid--CoA ligase (tetradecanoate) | ATP + CoA + tetradecanoate (n-C14:0) ⇌ AMP + Diphosphate + Tetradecanoyl-CoA (n-C14:0CoA) | cytosol | - | g.216026.CDS.4278 or g.216026.CDS.456 or g.216026.CDS.1157 or g.216026.CDS.133 or g.216026.CDS.5355 or g.216026.CDS.756 or g.216026.CDS.793 or g.216026.CDS.3785 or g.216026.CDS.1174 or g.216026.CDS.4167 or g.216026.CDS.3236 or g.216026.CDS.138 or g.216026.CDS.1378 or g.216026.CDS.770 or g.216026.CDS.4101 or g.216026.CDS.733 or g.216026.CDS.1543 or g.216026.CDS.1178 or g.216026.CDS.4808 or g.216026.CDS.4790 or g.216026.CDS.1351 or g.216026.CDS.2565 or g.216026.CDS.1649 | -
FACOAL160i: C160 Fatty Acid Activation | ATP + CoA + Hexadecanoate (n-C16:0) → AMP + Palmitoyl-CoA (n-C16:0CoA) + Diphosphate | cytosol | 6.2.1.3 | g.216026.CDS.756 or g.216026.CDS.5355 or g.216026.CDS.4167 or g.216026.CDS.793 or g.216026.CDS.3785 or g.216026.CDS.1174 or g.216026.CDS.4278 or g.216026.CDS.456 or g.216026.CDS.133 or g.216026.CDS.1157 or g.216026.CDS.4790 or g.216026.CDS.1351 or g.216026.CDS.1178 or g.216026.CDS.1543 or g.216026.CDS.4808 or g.216026.CDS.1649 or g.216026.CDS.2565 or g.216026.CDS.770 or g.216026.CDS.1378 or g.216026.CDS.138 or g.216026.CDS.3236 or g.216026.CDS.733 or g.216026.CDS.4101 | -
FACOAL161: Fatty-Acid- Coenzyme A Ligase (Hexadecenoate) | ATP + CoA + Hexadecenoate (n-C16:1) ⇌ AMP + Hexadecenoyl-CoA (n-C16:1CoA) + Diphosphate | cytosol | - | g.216026.CDS.5355 or g.216026.CDS.756 or g.216026.CDS.3785 or g.216026.CDS.793 or g.216026.CDS.1174 or g.216026.CDS.4167 or g.216026.CDS.4278 or g.216026.CDS.456 or g.216026.CDS.1157 or g.216026.CDS.133 or g.216026.CDS.4808 or g.216026.CDS.1178 or g.216026.CDS.1543 or g.216026.CDS.4790 or g.216026.CDS.1351 or g.216026.CDS.2565 or g.216026.CDS.1649 or g.216026.CDS.3236 or g.216026.CDS.138 or g.216026.CDS.1378 or g.216026.CDS.770 or g.216026.CDS.4101 or g.216026.CDS.733 | -
FACOAL180i: C180 Fatty Acid Activation | ATP + CoA + octadecanoate (n-C18:0) → AMP + Diphosphate + Stearoyl-CoA (n-C18:0CoA) | cytosol | 6.2.1.3 | g.216026.CDS.2565 or g.216026.CDS.1649 or g.216026.CDS.1543 or g.216026.CDS.1178 or g.216026.CDS.4808 or g.216026.CDS.1351 or g.216026.CDS.4790 or g.216026.CDS.4101 or g.216026.CDS.733 or g.216026.CDS.138 or g.216026.CDS.3236 or g.216026.CDS.1378 or g.216026.CDS.770 or g.216026.CDS.1174 or g.216026.CDS.793 or g.216026.CDS.3785 or g.216026.CDS.4167 or g.216026.CDS.5355 or g.216026.CDS.756 or g.216026.CDS.1157 or g.216026.CDS.133 or g.216026.CDS.456 or g.216026.CDS.4278 | -
FACOAL181i: C181 Fatty Acid Activation | ATP + CoA + octadecenoate (n-C18:1) → AMP + Octadecenoyl-CoA (n-C18:1CoA) + Diphosphate | cytosol | 6.2.1.3 | g.216026.CDS.1351 or g.216026.CDS.4790 or g.216026.CDS.1543 or g.216026.CDS.1178 or g.216026.CDS.4808 or g.216026.CDS.1649 or g.216026.CDS.2565 or g.216026.CDS.1378 or g.216026.CDS.770 or g.216026.CDS.3236 or g.216026.CDS.138 or g.216026.CDS.4101 or g.216026.CDS.733 or g.216026.CDS.756 or g.216026.CDS.5355 or g.216026.CDS.4167 or g.216026.CDS.3785 or g.216026.CDS.793 or g.216026.CDS.1174 or g.216026.CDS.4278 or g.216026.CDS.456 or g.216026.CDS.133 or g.216026.CDS.1157 | -
FACOALAI15: fatty-acid--CoA ligase (ANTEISO15) | ATP + CoA + Fatty acid (Anteiso-C15:0) ⇌ fa4coa,Anteiso-C15:0 CoA Anteisopentadecanoyl-CoA + AMP + Diphosphate | cytosol | 6.2.1.3 | g.216026.CDS.770 or g.216026.CDS.1378 or g.216026.CDS.3236 or g.216026.CDS.138 or g.216026.CDS.4101 or g.216026.CDS.733 or g.216026.CDS.1351 or g.216026.CDS.4790 or g.216026.CDS.1178 or g.216026.CDS.1543 or g.216026.CDS.4808 or g.216026.CDS.1649 or g.216026.CDS.2565 or g.216026.CDS.456 or g.216026.CDS.4278 or g.216026.CDS.133 or g.216026.CDS.1157 or g.216026.CDS.756 or g.216026.CDS.5355 or g.216026.CDS.4167 or g.216026.CDS.1174 or g.216026.CDS.3785 or g.216026.CDS.793 | -
FACOALAI17: fatty-acid--CoA ligase (ANTEISO17) | ATP + CoA + Fatty acid (Anteiso-C17:0) ⇌ fa12coa,Anteiso-C17:0 CoA Anteisoheptadecanoyl-CoA + AMP + Diphosphate | cytosol | 6.2.1.3 | g.216026.CDS.2565 or g.216026.CDS.1649 or g.216026.CDS.4808 or g.216026.CDS.1178 or g.216026.CDS.1543 or g.216026.CDS.4790 or g.216026.CDS.1351 or g.216026.CDS.4101 or g.216026.CDS.733 or g.216026.CDS.3236 or g.216026.CDS.138 or g.216026.CDS.770 or g.216026.CDS.1378 or g.216026.CDS.1174 or g.216026.CDS.793 or g.216026.CDS.3785 or g.216026.CDS.4167 or g.216026.CDS.5355 or g.216026.CDS.756 or g.216026.CDS.1157 or g.216026.CDS.133 or g.216026.CDS.456 or g.216026.CDS.4278 | -
FACOALI14: fatty-acid--CoA ligase (ISO14) | ATP + CoA + Fatty acid (Iso-C14:0) ⇌ AMP + fa1coa,Iso-C14:0 CoA Isotetradecanoyl-CoA + Diphosphate | cytosol | 6.2.1.3 | g.216026.CDS.133 or g.216026.CDS.1157 or g.216026.CDS.456 or g.216026.CDS.4278 or g.216026.CDS.4167 or g.216026.CDS.1174 or g.216026.CDS.793 or g.216026.CDS.3785 or g.216026.CDS.756 or g.216026.CDS.5355 or g.216026.CDS.4101 or g.216026.CDS.733 or g.216026.CDS.1378 or g.216026.CDS.770 or g.216026.CDS.3236 or g.216026.CDS.138 or g.216026.CDS.1649 or g.216026.CDS.2565 or g.216026.CDS.4790 or g.216026.CDS.1351 or g.216026.CDS.4808 or g.216026.CDS.1178 or g.216026.CDS.1543 | -
FACOALI15: fatty-acid--CoA ligase (ISO15) | ATP + CoA + Fatty acid (Iso-C15:0) ⇌ AMP + fa3coa,Iso-C15:0 CoA Isopentadecanoyl-CoA + Diphosphate | cytosol | 6.2.1.3 | g.216026.CDS.4101 or g.216026.CDS.733 or g.216026.CDS.770 or g.216026.CDS.1378 or g.216026.CDS.138 or g.216026.CDS.3236 or g.216026.CDS.1649 or g.216026.CDS.2565 or g.216026.CDS.4790 or g.216026.CDS.1351 or g.216026.CDS.1178 or g.216026.CDS.4808 or g.216026.CDS.1543 or g.216026.CDS.133 or g.216026.CDS.1157 or g.216026.CDS.456 or g.216026.CDS.4278 or g.216026.CDS.4167 or g.216026.CDS.1174 or g.216026.CDS.793 or g.216026.CDS.3785 or g.216026.CDS.756 or g.216026.CDS.5355 | -
FACOALI16: fatty-acid--CoA ligase (ISO16) | ATP + CoA + Fatty acid (iso-C16:0) ⇌ AMP + fa6coa,Iso-C16:0 CoA Isohexadecanoyl-CoA + Diphosphate | cytosol | 6.2.1.3 | g.216026.CDS.3785 or g.216026.CDS.793 or g.216026.CDS.1174 or g.216026.CDS.4167 or g.216026.CDS.5355 or g.216026.CDS.756 or g.216026.CDS.1157 or g.216026.CDS.133 or g.216026.CDS.4278 or g.216026.CDS.456 or g.216026.CDS.2565 or g.216026.CDS.1649 or g.216026.CDS.1543 or g.216026.CDS.1178 or g.216026.CDS.4808 or g.216026.CDS.1351 or g.216026.CDS.4790 or g.216026.CDS.4101 or g.216026.CDS.733 or g.216026.CDS.3236 or g.216026.CDS.138 or g.216026.CDS.1378 or g.216026.CDS.770 | -
FACOALI17: fatty-acid--CoA ligase (ISO17) | ATP + CoA + Fatty acid (Iso-C17:0) ⇌ AMP + fa11coa, Iso-C17:0 CoA Isoheptadecanoyl-CoA + Diphosphate | cytosol | 6.2.1.3 | g.216026.CDS.4101 or g.216026.CDS.733 or g.216026.CDS.770 or g.216026.CDS.1378 or g.216026.CDS.3236 or g.216026.CDS.138 or g.216026.CDS.1649 or g.216026.CDS.2565 or g.216026.CDS.4790 or g.216026.CDS.1351 or g.216026.CDS.1543 or g.216026.CDS.1178 or g.216026.CDS.4808 or g.216026.CDS.133 or g.216026.CDS.1157 or g.216026.CDS.456 or g.216026.CDS.4278 or g.216026.CDS.4167 or g.216026.CDS.1174 or g.216026.CDS.3785 or g.216026.CDS.793 or g.216026.CDS.756 or g.216026.CDS.5355 | -
HACD1: 3-hydroxyacyl-CoA dehydrogenase (acetoacetyl-CoA) | Acetoacetyl-CoA + H+ + NADH ⇌ (S)-3-hydroxybutanoyl-CoA(4-) + NAD+ | cytosol | 1.1.1.35 | (g.216026.CDS.5015 and (g.216026.CDS.3318 or g.216026.CDS.3553 or g.216026.CDS.5015)) or (g.216026.CDS.5015 or g.216026.CDS.3318 or g.216026.CDS.3553) | -
HACD2: 3-hydroxyacyl-CoA dehydrogenase (3-oxohexanoyl-CoA) | 3-Oxohexanoyl-CoA + H+ + NADH ⇌ (S)-3-Hydroxyhexanoyl-CoA + NAD+ | cytosol | 1.1.1.35 | (g.216026.CDS.5015 and (g.216026.CDS.5015 or g.216026.CDS.3318 or g.216026.CDS.3553)) or (g.216026.CDS.3318 or g.216026.CDS.3553 or g.216026.CDS.5015) | -
HACD3: 3-hydroxyacyl-CoA dehydrogenase (3-oxooctanoyl-CoA) | 3-Oxooctanoyl-CoA + H+ + NADH ⇌ (S)-3-Hydroxyoctanoyl-CoA + NAD+ | cytosol | 1.1.1.35 | (g.216026.CDS.5015 and (g.216026.CDS.5015 or g.216026.CDS.3553 or g.216026.CDS.3318)) or (g.216026.CDS.5015 or g.216026.CDS.3553 or g.216026.CDS.3318) | -
ECOAH3: 3-hydroxyacyl-CoA dehydratase (3-hydroxyoctanoyl-CoA) | (S)-3-Hydroxyoctanoyl-CoA ⇌ H2O + trans-Oct-2-enoyl-CoA | cytosol | 4.2.1.17 | g.216026.CDS.3537 or g.216026.CDS.3280 or g.216026.CDS.3641 or g.216026.CDS.2492 or g.216026.CDS.5118 or g.216026.CDS.4031 or g.216026.CDS.3903 or g.216026.CDS.3961 or g.216026.CDS.662 | -
HACD4: 3-hydroxyacyl-CoA dehydrogenase (3-oxodecanoyl-CoA) | 3-Oxodecanoyl-CoA + H+ + NADH ⇌ (S)-3-Hydroxydecanoyl-CoA + NAD+ | cytosol | 1.1.1.35 | (g.216026.CDS.5015 and (g.216026.CDS.5015 or g.216026.CDS.3318 or g.216026.CDS.3553)) or (g.216026.CDS.5015 or g.216026.CDS.3553 or g.216026.CDS.3318) | -
ECOAH4: 3-hydroxyacyl-CoA dehydratase (3-hydroxydecanoyl-CoA) | (S)-3-Hydroxydecanoyl-CoA ⇌ trans-Dec-2-enoyl-CoA + H2O | cytosol | 4.2.1.17 | g.216026.CDS.662 or g.216026.CDS.3961 or g.216026.CDS.3903 or g.216026.CDS.4031 or g.216026.CDS.5118 or g.216026.CDS.2492 or g.216026.CDS.3537 or g.216026.CDS.3641 or g.216026.CDS.3280 | -
HACD5: 3-hydroxyacyl-CoA dehydrogenase (3-oxododecanoyl-CoA) | 3-Oxododecanoyl-CoA + H+ + NADH ⇌ (S)-3-Hydroxydodecanoyl-CoA + NAD+ | cytosol | 1.1.1.35 | (g.216026.CDS.5015 and (g.216026.CDS.3318 or g.216026.CDS.3553 or g.216026.CDS.5015)) or (g.216026.CDS.5015 or g.216026.CDS.3553 or g.216026.CDS.3318) | -
ECOAH5: 3-hydroxyacyl-CoA dehydratase (3-hydroxydodecanoyl-CoA) | (S)-3-Hydroxydodecanoyl-CoA ⇌ trans-Dodec-2-enoyl-CoA + H2O | cytosol | 4.2.1.17 | g.216026.CDS.4031 or g.216026.CDS.3903 or g.216026.CDS.5118 or g.216026.CDS.662 or g.216026.CDS.3961 or g.216026.CDS.3537 or g.216026.CDS.3280 or g.216026.CDS.3641 or g.216026.CDS.2492 | -
HACD6: 3-hydroxyacyl-CoA dehydrogenase (3-oxotetradecanoyl-CoA) | 3-Oxotetradecanoyl-CoA + H+ + NADH ⇌ (S)-3-Hydroxytetradecanoyl-CoA + NAD+ | cytosol | 1.1.1.35 | (g.216026.CDS.5015 and (g.216026.CDS.5015 or g.216026.CDS.3553 or g.216026.CDS.3318)) or (g.216026.CDS.5015 or g.216026.CDS.3553 or g.216026.CDS.3318) | -
ECOAH6: 3-hydroxyacyl-CoA dehydratase (3-hydroxytetradecanoyl-CoA) | (S)-3-Hydroxytetradecanoyl-CoA ⇌ H2O + trans-Tetradec-2-enoyl-CoA | cytosol | 4.2.1.17 | g.216026.CDS.5118 or g.216026.CDS.3903 or g.216026.CDS.4031 or g.216026.CDS.3961 or g.216026.CDS.662 or g.216026.CDS.3280 or g.216026.CDS.3641 or g.216026.CDS.3537 or g.216026.CDS.2492 | -
HACD7: 3-hydroxyacyl-CoA dehydrogenase (3-oxohexadecanoyl-CoA) | 3-oxopalmitoyl-CoA(4-) + H+ + NADH ⇌ (S)-3-Hydroxyhexadecanoyl-CoA + NAD+ | cytosol | 1.1.1.35 | (g.216026.CDS.5015 and (g.216026.CDS.5015 or g.216026.CDS.3318 or g.216026.CDS.3553)) or (g.216026.CDS.5015 or g.216026.CDS.3553 or g.216026.CDS.3318) | -
ECOAH7: 3-hydroxyacyl-CoA dehydratase (3-hydroxyhexadecanoyl-CoA) | (S)-3-Hydroxyhexadecanoyl-CoA ⇌ H2O + trans-Hexadec-2-enoyl-CoA | cytosol | 4.2.1.17 | g.216026.CDS.2492 or g.216026.CDS.3280 or g.216026.CDS.3641 or g.216026.CDS.3537 or g.216026.CDS.662 or g.216026.CDS.3961 or g.216026.CDS.4031 or g.216026.CDS.3903 or g.216026.CDS.5118 | -
HADPCOADH3: 3-hydroxyadipyl-CoA dehydrogenase (NADH) | (3S)-3-Hydroxyadipyl-CoA + NAD+ → H+ + NADH + 3-Oxoadipyl-CoA | cytosol | 1.1.1.35 | ((g.216026.CDS.5015 or g.216026.CDS.3318 or g.216026.CDS.3553) and g.216026.CDS.5015) or (g.216026.CDS.3318 or g.216026.CDS.3553 or g.216026.CDS.5015) | -
KAS14: beta-ketoacyl-ACP synthase | Acetyl-ACP + H+ + Malonyl-[acyl-carrier protein] → acyl carrier protein + Acetoacetyl-ACP + CO2 | cytosol | 2.3.1.41 | ((g.216026.CDS.2652 or g.216026.CDS.676 or g.216026.CDS.1833) and (g.216026.CDS.1687 or g.216026.CDS.1012 or g.216026.CDS.2766 or g.216026.CDS.1203)) or g.216026.CDS.3823 | -
3OAR40: 3-oxoacyl-[acyl-carrier-protein] reductase (n-C4:0) | Acetoacetyl-ACP + H+ + NADPH ⇌ (3R)-3-Hydroxyacyl-[acyl-carrier protein] + NADP+ | cytosol | 1.1.1.100 | g.216026.CDS.746 or g.216026.CDS.2071 or g.216026.CDS.1447 or g.216026.CDS.4218 or g.216026.CDS.1045 or g.216026.CDS.1998 or g.216026.CDS.3924 or g.216026.CDS.1063 or g.216026.CDS.1936 or g.216026.CDS.2178 or g.216026.CDS.323 or g.216026.CDS.1875 or g.216026.CDS.698 or g.216026.CDS.5462 or g.216026.CDS.3665 or g.216026.CDS.4200 | -